Glutathione metabolism in Micromonospora craterilacus

Class: Sulfur metabolism. Proteins placed by automatic annotation (unreviewed entries).

Member: gamma-glutamyltransferase (EC 2.3.2.2); glutathione gamma-glutamate hydrolase (EC 3.4.19.13). Genes: ggt (C1I95_01595, A0A2W2GB95)
  an N-terminal (5-L-glutamyl)-[peptide] + an alpha-amino acid = 5-L-glutamyl amino acid + an N-terminal L-alpha-aminoacyl-[peptide] [RHEA:23904]
  an S-substituted glutathione + H2O = an S-substituted L-cysteinylglycine + L-glutamate [RHEA:59468]
  glutathione + H2O = L-cysteinylglycine + L-glutamate [RHEA:28807]
